Organism: Manihot esculenta
Source: PlantRegMap
Method: promoter motif matches that lie in conserved elements or pass the FunTFBS conservation filter

Targets with a functional binding site (FunTFBS) (224):
Manes.01G244300, Manes.13G047200, Manes.12G142200, Manes.03G211200, Manes.17G052800, Manes.17G045000, Manes.09G117100, Manes.03G087700, Manes.18G142500, Manes.04G078500, Manes.11G014500, Manes.10G024200, Manes.09G016600, Manes.18G109500, Manes.16G024000, Manes.14G141900, Manes.03G072600, Manes.02G114200, Manes.03G200000, Manes.01G056800, Manes.01G099900, Manes.02G178300, Manes.11G155100, Manes.03G075500, Manes.05G170900,
Manes.04G137800, Manes.15G182700, Manes.12G048300, Manes.13G005800, Manes.15G118600, Manes.03G090100, Manes.02G046300, Manes.06G079900, Manes.01G244400, Manes.08G081800, Manes.11G031700, Manes.12G047000, Manes.16G036300, Manes.12G054800, Manes.16G104800, Manes.18G127700, Manes.03G035900, Manes.02G138500, Manes.03G181100, Manes.09G110400, Manes.18G081900, Manes.01G192600, Manes.15G141700, Manes.12G028000, Manes.01G179500,
Manes.07G130100, Manes.S022900, Manes.03G000400, Manes.04G145700, Manes.04G012100, Manes.14G073700, Manes.09G040900, Manes.13G062400, Manes.16G115300, Manes.08G086100, Manes.13G091100, Manes.01G080600, Manes.05G195100, Manes.10G042600, Manes.16G115900, Manes.06G111500, Manes.16G034700, Manes.08G031800, Manes.09G001100, Manes.01G234200, Manes.01G153100, Manes.03G029600, Manes.08G141800, Manes.03G042600, Manes.01G044400,
Manes.18G087500, Manes.10G100200, Manes.18G144900, Manes.02G117600, Manes.18G031100, Manes.15G037100, Manes.10G010300, Manes.06G122000, Manes.09G161100, Manes.10G073400, Manes.03G168600, Manes.14G015300, Manes.12G110600, Manes.13G078700, Manes.15G001000, Manes.01G036700, Manes.04G124800, Manes.15G168200, Manes.17G061000, Manes.08G092700, Manes.16G114700, Manes.11G036500, Manes.04G020900, Manes.13G103000, Manes.09G130800,
Manes.16G003000, Manes.16G117300, Manes.14G023500, Manes.03G055400, Manes.10G047600, Manes.03G136600, Manes.18G040800, Manes.12G069200, Manes.12G111200, Manes.02G032100, Manes.16G030100, Manes.15G177600, Manes.03G146500, Manes.08G160800, Manes.13G059700, Manes.04G087900, Manes.01G067500, Manes.12G149900, Manes.02G079000, Manes.07G055600, Manes.17G055500, Manes.06G120600, Manes.14G170200, Manes.01G113400, Manes.17G029000,
Manes.14G070900, Manes.13G089100, Manes.11G114700, Manes.12G073000, Manes.03G081600, Manes.03G131900, Manes.09G174700, Manes.12G065100, Manes.05G024300, Manes.03G111500, Manes.07G126600, Manes.15G187400, Manes.10G048600, Manes.09G063800, Manes.16G027400, Manes.18G082000, Manes.01G217400, Manes.04G156200, Manes.15G016400, Manes.S063400, Manes.01G071600, Manes.05G043100, Manes.12G130300, Manes.05G046800, Manes.12G124200,
Manes.01G273000, Manes.17G087400, Manes.15G009800, Manes.13G019700, Manes.12G036200, Manes.08G109700, Manes.18G011300, Manes.07G143300, Manes.S043600, Manes.01G274300, Manes.09G135500, Manes.17G023800, Manes.01G247300, Manes.07G028200, Manes.05G090400, Manes.12G101500, Manes.03G020000, Manes.08G033500, Manes.08G141000, Manes.02G015400, Manes.14G033600, Manes.18G118900, Manes.09G054800, Manes.06G079600, Manes.04G159200,
Manes.01G224300, Manes.06G162100, Manes.03G110500, Manes.03G197900, Manes.18G075500, Manes.13G096500, Manes.07G004500, Manes.05G004900, Manes.15G082500, Manes.07G111500, Manes.09G140700, Manes.03G112700, Manes.07G119600, Manes.02G107400, Manes.06G005000, Manes.11G127000, Manes.05G093600, Manes.01G214500, Manes.14G164000, Manes.09G080000, Manes.13G049300, Manes.01G061200, Manes.01G046600, Manes.14G077200, Manes.07G131900,
Manes.12G036700, Manes.06G102200, Manes.16G075800, Manes.07G013100, Manes.18G023800, Manes.11G105800, Manes.13G014300, Manes.15G099700, Manes.18G048200, Manes.06G177200, Manes.11G005500, Manes.06G126300, Manes.16G103800, Manes.S071500, Manes.03G015400, Manes.17G081400, Manes.01G178100, Manes.01G267900, Manes.12G003400, Manes.01G268800, Manes.01G262300, Manes.12G008400, Manes.01G178900, Manes.05G077100

Targets with a motif in a conserved element (720):
Manes.01G004300, Manes.01G006400, Manes.01G010700, Manes.01G012500, Manes.01G016300, Manes.01G026600, Manes.01G032000, Manes.01G039200, Manes.01G041500, Manes.01G044600, Manes.01G044800, Manes.01G047000, Manes.01G050900, Manes.01G052100, Manes.01G053500, Manes.01G053700, Manes.01G056900, Manes.01G070900, Manes.01G075900, Manes.01G081800, Manes.01G082600, Manes.01G084500, Manes.01G100600, Manes.01G111900, Manes.01G112200,
Manes.01G116800, Manes.01G141500, Manes.01G142600, Manes.01G143300, Manes.01G157600, Manes.01G163300, Manes.01G165100, Manes.01G169900, Manes.01G172600, Manes.01G176000, Manes.01G179200, Manes.01G180900, Manes.01G183200, Manes.01G186600, Manes.01G188500, Manes.01G192000, Manes.01G207000, Manes.01G218500, Manes.01G221100, Manes.01G224600, Manes.01G224800, Manes.01G224900, Manes.01G226200, Manes.01G231300, Manes.01G232400,
Manes.01G234600, Manes.01G234700, Manes.01G239500, Manes.01G239900, Manes.01G249900, Manes.01G259500, Manes.01G262500, Manes.01G264700, Manes.01G267600, Manes.01G269400, Manes.01G274500, Manes.02G001700, Manes.02G002400, Manes.02G005600, Manes.02G012100, Manes.02G015100, Manes.02G016600, Manes.02G031400, Manes.02G032200, Manes.02G036300, Manes.02G040800, Manes.02G040900, Manes.02G041700, Manes.02G045500, Manes.02G055300,
Manes.02G067200, Manes.02G070800, Manes.02G074100, Manes.02G075100, Manes.02G077200, Manes.02G077900, Manes.02G083700, Manes.02G085300, Manes.02G092200, Manes.02G102800, Manes.02G105000, Manes.02G111000, Manes.02G111800, Manes.02G114900, Manes.02G120800, Manes.02G128000, Manes.02G135000, Manes.02G139900, Manes.02G143500, Manes.02G144000, Manes.02G149300, Manes.02G150700, Manes.02G153400, Manes.02G155000, Manes.02G166000,
Manes.02G167200, Manes.02G168300, Manes.02G168400, Manes.02G169000, Manes.02G173700, Manes.02G178400, Manes.02G196300, Manes.02G198400, Manes.02G203100, Manes.02G203600, Manes.02G227200, Manes.03G001600, Manes.03G013900, Manes.03G017500, Manes.03G021400, Manes.03G024500, Manes.03G028200, Manes.03G028900, Manes.03G031900, Manes.03G039000, Manes.03G047100, Manes.03G050300, Manes.03G058700, Manes.03G065400, Manes.03G066500,
Manes.03G066900, Manes.03G076400, Manes.03G078700, Manes.03G085400, Manes.03G091700, Manes.03G100500, Manes.03G129100, Manes.03G132300, Manes.03G152800, Manes.03G156200, Manes.03G156300, Manes.03G157900, Manes.03G158300, Manes.03G159300, Manes.03G173400, Manes.03G173900, Manes.03G174900, Manes.03G177200, Manes.03G183700, Manes.03G195800, Manes.03G197500, Manes.03G202200, Manes.04G007800, Manes.04G011400, Manes.04G022900,
Manes.04G024100, Manes.04G026400, Manes.04G029500, Manes.04G035600, Manes.04G056100, Manes.04G058500, Manes.04G060100, Manes.04G064200, Manes.04G066000, Manes.04G073300, Manes.04G073800, Manes.04G082300, Manes.04G083800, Manes.04G088800, Manes.04G090500, Manes.04G094600, Manes.04G101100, Manes.04G107300, Manes.04G110500, Manes.04G113000, Manes.04G117200, Manes.04G119400, Manes.04G120700, Manes.04G130000, Manes.04G132800,
Manes.04G134900, Manes.04G137900, Manes.04G142400, Manes.04G152700, Manes.04G152800, Manes.04G163600, Manes.05G003300, Manes.05G011100, Manes.05G012000, Manes.05G016200, Manes.05G028500, Manes.05G039000, Manes.05G039300, Manes.05G040800, Manes.05G043700, Manes.05G044200, Manes.05G053900, Manes.05G054700, Manes.05G056400, Manes.05G059100, Manes.05G070900, Manes.05G071200, Manes.05G076700, Manes.05G081700, Manes.05G082600,
Manes.05G085200, Manes.05G090500, Manes.05G095400, Manes.05G101800, Manes.05G104400, Manes.05G115000, Manes.05G120200, Manes.05G126600, Manes.05G130000, Manes.05G131300, Manes.05G133600, Manes.05G137900, Manes.05G140900, Manes.05G145000, Manes.05G146600, Manes.05G149600, Manes.05G152700, Manes.05G152900, Manes.05G161100, Manes.05G162100, Manes.05G164100, Manes.05G164300, Manes.05G170100, Manes.05G171800, Manes.05G172200,
Manes.05G175200, Manes.05G176700, Manes.05G177700, Manes.05G177900, Manes.05G182100, Manes.05G187000, Manes.05G188700, Manes.05G188800, Manes.05G193600, Manes.05G200800, Manes.05G202300, Manes.06G002700, Manes.06G009900, Manes.06G022300, Manes.06G025200, Manes.06G028200, Manes.06G028600, Manes.06G030900, Manes.06G031000, Manes.06G031800, Manes.06G038600, Manes.06G041700, Manes.06G047500, Manes.06G051600, Manes.06G052400,
Manes.06G055600, Manes.06G059700, Manes.06G064500, Manes.06G065100, Manes.06G070200, Manes.06G072600, Manes.06G075900, Manes.06G078600, Manes.06G082500, Manes.06G086000, Manes.06G086100, Manes.06G096000, Manes.06G096100, Manes.06G102300, Manes.06G111000, Manes.06G117500, Manes.06G118300, Manes.06G121500, Manes.06G122500, Manes.06G123700, Manes.06G133400, Manes.06G141500, Manes.06G146300, Manes.06G152300, Manes.06G162700,
Manes.06G164900, Manes.06G167600, Manes.06G168800, Manes.06G172900, Manes.07G002200, Manes.07G003400, Manes.07G005300, Manes.07G005800, Manes.07G009200, Manes.07G012600, Manes.07G012900, Manes.07G013000, Manes.07G013600, Manes.07G018100, Manes.07G024900, Manes.07G025700, Manes.07G032600, Manes.07G034900, Manes.07G058200, Manes.07G061600, Manes.07G064800, Manes.07G069600, Manes.07G072500, Manes.07G075200, Manes.07G076100,
Manes.07G083400, Manes.07G092200, Manes.07G093700, Manes.07G095100, Manes.07G097400, Manes.07G098000, Manes.07G099300, Manes.07G109300, Manes.07G117000, Manes.07G119400, Manes.07G121900, Manes.07G122700, Manes.07G124500, Manes.07G126300, Manes.07G126500, Manes.07G130900, Manes.07G135200, Manes.07G135800, Manes.08G001900, Manes.08G002600, Manes.08G007400, Manes.08G007500, Manes.08G007800, Manes.08G008400, Manes.08G008700,
Manes.08G010700, Manes.08G012100, Manes.08G013000, Manes.08G014500, Manes.08G018300, Manes.08G019800, Manes.08G020600, Manes.08G023300, Manes.08G024100, Manes.08G029500, Manes.08G030900, Manes.08G037400, Manes.08G044900, Manes.08G049000, Manes.08G051300, Manes.08G059300, Manes.08G059400, Manes.08G065900, Manes.08G069900, Manes.08G075900, Manes.08G080400, Manes.08G085700, Manes.08G087000, Manes.08G089900, Manes.08G093400,
Manes.08G096200, Manes.08G105900, Manes.08G114500, Manes.08G137200, Manes.08G140600, Manes.08G156300, Manes.08G162500, Manes.08G174400, Manes.09G005900, Manes.09G006100, Manes.09G017900, Manes.09G018100, Manes.09G020700, Manes.09G020900, Manes.09G030300, Manes.09G039300, Manes.09G046800, Manes.09G056600, Manes.09G056700, Manes.09G059300, Manes.09G059900, Manes.09G064000, Manes.09G065700, Manes.09G066300, Manes.09G071800,
Manes.09G079300, Manes.09G090000, Manes.09G110000, Manes.09G131200, Manes.09G137900, Manes.09G139300, Manes.09G141000, Manes.09G145600, Manes.09G147300, Manes.09G149800, Manes.09G151400, Manes.09G151900, Manes.09G162800, Manes.09G172300, Manes.09G182800, Manes.10G003300, Manes.10G009500, Manes.10G022200, Manes.10G023700, Manes.10G036100, Manes.10G039500, Manes.10G047300, Manes.10G057900, Manes.10G060800, Manes.10G067100,
Manes.10G075000, Manes.10G076300, Manes.10G084800, Manes.10G086600, Manes.10G087700, Manes.10G089500, Manes.10G089600, Manes.10G100500, Manes.10G100700, Manes.10G101100, Manes.10G101800, Manes.10G107300, Manes.10G115400, Manes.10G121700, Manes.10G127600, Manes.10G131700, Manes.10G132100, Manes.10G133500, Manes.10G136100, Manes.10G141300, Manes.10G144600, Manes.10G151000, Manes.10G151100, Manes.10G151700, Manes.10G152500,
Manes.11G000300, Manes.11G002200, Manes.11G002300, Manes.11G006200, Manes.11G008100, Manes.11G008700, Manes.11G012000, Manes.11G022900, Manes.11G027800, Manes.11G034300, Manes.11G034900, Manes.11G038600, Manes.11G044800, Manes.11G053800, Manes.11G072500, Manes.11G075200, Manes.11G088700, Manes.11G091500, Manes.11G119600, Manes.11G120400, Manes.11G123800, Manes.11G125000, Manes.11G131800, Manes.11G132400, Manes.11G133700,
Manes.11G138300, Manes.11G140300, Manes.11G142400, Manes.11G143400, Manes.11G150200, Manes.11G162000, Manes.11G164700, Manes.12G009500, Manes.12G011100, Manes.12G013600, Manes.12G016200, Manes.12G016500, Manes.12G018500, Manes.12G022000, Manes.12G029900, Manes.12G039000, Manes.12G039600, Manes.12G041000, Manes.12G044500, Manes.12G045400, Manes.12G051000, Manes.12G051100, Manes.12G052800, Manes.12G059100, Manes.12G060500,
Manes.12G065000, Manes.12G074100, Manes.12G078800, Manes.12G078900, Manes.12G087700, Manes.12G096400, Manes.12G097600, Manes.12G100600, Manes.12G101700, Manes.12G106900, Manes.12G109700, Manes.12G110200, Manes.12G110800, Manes.12G117300, Manes.12G119100, Manes.12G124900, Manes.12G129800, Manes.12G148400, Manes.12G152600, Manes.12G155500, Manes.13G001400, Manes.13G003300, Manes.13G004500, Manes.13G005300, Manes.13G010100,
Manes.13G014600, Manes.13G015700, Manes.13G020400, Manes.13G022000, Manes.13G022900, Manes.13G023100, Manes.13G026900, Manes.13G033000, Manes.13G035700, Manes.13G040400, Manes.13G040500, Manes.13G043900, Manes.13G044000, Manes.13G044800, Manes.13G045100, Manes.13G046000, Manes.13G049500, Manes.13G050100, Manes.13G054800, Manes.13G062500, Manes.13G065900, Manes.13G067200, Manes.13G087000, Manes.13G094200, Manes.13G096900,
Manes.13G098200, Manes.13G115700, Manes.13G120300, Manes.13G121100, Manes.13G124200, Manes.13G124700, Manes.13G136900, Manes.13G138600, Manes.13G142400, Manes.13G144400, Manes.13G152100, Manes.13G153200, Manes.14G002300, Manes.14G003700, Manes.14G012400, Manes.14G012700, Manes.14G016400, Manes.14G016500, Manes.14G026800, Manes.14G028800, Manes.14G030700, Manes.14G033400, Manes.14G034400, Manes.14G043200, Manes.14G043700,
Manes.14G051500, Manes.14G052500, Manes.14G058200, Manes.14G060100, Manes.14G062200, Manes.14G065100, Manes.14G065600, Manes.14G073800, Manes.14G078700, Manes.14G089300, Manes.14G092200, Manes.14G095700, Manes.14G098000, Manes.14G099900, Manes.14G102800, Manes.14G110200, Manes.14G113500, Manes.14G114100, Manes.14G114800, Manes.14G116000, Manes.14G124200, Manes.14G126500, Manes.14G138900, Manes.14G140100, Manes.14G143300,
Manes.14G151300, Manes.14G153000, Manes.14G166800, Manes.15G003500, Manes.15G018900, Manes.15G023000, Manes.15G026800, Manes.15G029500, Manes.15G039400, Manes.15G040500, Manes.15G041300, Manes.15G041500, Manes.15G046200, Manes.15G049700, Manes.15G050800, Manes.15G067000, Manes.15G075600, Manes.15G079600, Manes.15G082600, Manes.15G090700, Manes.15G091000, Manes.15G099000, Manes.15G112900, Manes.15G122100, Manes.15G140000,
Manes.15G143200, Manes.15G154000, Manes.15G158900, Manes.15G163500, Manes.15G168100, Manes.15G169600, Manes.15G172600, Manes.15G174800, Manes.15G186000, Manes.16G004500, Manes.16G007700, Manes.16G010300, Manes.16G019200, Manes.16G020100, Manes.16G023400, Manes.16G027700, Manes.16G028800, Manes.16G030500, Manes.16G034500, Manes.16G037300, Manes.16G038300, Manes.16G045000, Manes.16G049200, Manes.16G049300, Manes.16G052100,
Manes.16G060000, Manes.16G064900, Manes.16G067200, Manes.16G069800, Manes.16G079200, Manes.16G082300, Manes.16G087800, Manes.16G091700, Manes.16G094800, Manes.16G109500, Manes.16G110500, Manes.16G113200, Manes.16G115600, Manes.16G118400, Manes.16G119100, Manes.16G121500, Manes.16G126200, Manes.16G127000, Manes.16G133900, Manes.16G136800, Manes.16G137300, Manes.17G005300, Manes.17G010000, Manes.17G014700, Manes.17G015800,
Manes.17G024700, Manes.17G024900, Manes.17G027800, Manes.17G038000, Manes.17G038600, Manes.17G040900, Manes.17G041900, Manes.17G042000, Manes.17G045800, Manes.17G053900, Manes.17G055100, Manes.17G070700, Manes.17G076200, Manes.17G092100, Manes.17G101400, Manes.17G106600, Manes.17G112100, Manes.17G112800, Manes.17G118100, Manes.17G119200, Manes.18G002800, Manes.18G004000, Manes.18G006600, Manes.18G008400, Manes.18G012400,
Manes.18G015200, Manes.18G017500, Manes.18G029500, Manes.18G034500, Manes.18G036700, Manes.18G041900, Manes.18G042000, Manes.18G042600, Manes.18G055200, Manes.18G064000, Manes.18G066900, Manes.18G069700, Manes.18G073900, Manes.18G074700, Manes.18G075100, Manes.18G075200, Manes.18G077100, Manes.18G087400, Manes.18G089200, Manes.18G090800, Manes.18G091300, Manes.18G094500, Manes.18G099000, Manes.18G100800, Manes.18G118200,
Manes.18G123600, Manes.18G126900, Manes.S000500, Manes.S020800, Manes.S034000, Manes.S036900, Manes.S038500, Manes.S046300, Manes.S046600, Manes.S050700, Manes.S059100, Manes.S069400, Manes.S072900, Manes.S073200, Manes.S076700, Manes.S084900, Manes.S092400, Manes.S092500, Manes.S100700, Manes.S103700

Regulon: Manes.18G075600 targets
